Target: Spa17
Organism: Rattus norvegicus (translated from human by orthology)
Identifier: A6KRK5

Regulation collected from pathway and interaction resources:
1. Binding partners, no direction known: A6KSE6 [HINT, HuRI, IntAct; PMID 33961781, 25416956, 32296183]; Akap7 [HINT, HuRI, IntAct; PMID 33961781, 25416956, 32296183]; Ropn1l [HINT, HuRI, IntAct; PMID 33961781, 32296183]